Organism: Gluconobacter aidae. Proteins placed by automatic annotation (unreviewed entries).

Sub-pathway: phenylpyruvate from prephenate
Step 1 of 1: prephenate dehydratase (EC 4.2.1.51). Genes: GFJ39_00810 (A0A7X1VP37)
  prephenate + H(+) = 3-phenylpyruvate + CO2 + H2O [RHEA:21648]

Pathway: L-phenylalanine biosynthesis (amino-acid biosynthesis) in Gluconobacter aidae.
